2-deoxy-D-ribose 1-phosphate degradation in Photobacterium lutimaris

Class: Carbohydrate degradation. Proteins placed by automatic annotation (unreviewed entries).

Sub-pathway: D-glyceraldehyde 3-phosphate and acetaldehyde from 2-deoxy-alpha-D-ribose 1-phosphate
Step 2 of 2: deoxyribose-phosphate aldolase (EC 4.1.2.4). Genes: deoC (C9I99_20315, A0A2T3IU07)
  2-deoxy-D-ribose 5-phosphate = D-glyceraldehyde 3-phosphate + acetaldehyde [RHEA:12821]
